Organism: Macaca mulatta. Proteins placed by automatic annotation (unreviewed entries).

Member: alkylglycerone-phosphate synthase (EC 2.5.1.26). Genes: AGPS (A0A5F8APM7)
  a long chain fatty alcohol + a 1-acylglycerone 3-phosphate = a 1-O-alkylglycerone 3-phosphate + a long-chain fatty acid + H(+) [RHEA:36171]
  1-hexadecanoylglycerone 3-phosphate + hexadecan-1-ol = 1-O-hexadecylglycerone 3-phosphate + hexadecanoate + H(+) [RHEA:40659]
  1-hexadecanoylglycerone 3-phosphate + a long-chain fatty acid = a 1-acylglycerone 3-phosphate + hexadecanoate [RHEA:40727]
Member: alkylglycerone-phosphate synthase (EC 2.5.1.26). Genes: AGPS (F6TGL3)
  a long chain fatty alcohol + a 1-acylglycerone 3-phosphate = a 1-O-alkylglycerone 3-phosphate + a long-chain fatty acid + H(+) [RHEA:36171]
  1-hexadecanoylglycerone 3-phosphate + a long-chain fatty acid = a 1-acylglycerone 3-phosphate + hexadecanoate [RHEA:40727]
  1-hexadecanoylglycerone 3-phosphate + hexadecan-1-ol = 1-O-hexadecylglycerone 3-phosphate + hexadecanoate + H(+) [RHEA:40659]

Pathway: ether lipid biosynthesis (glycerolipid metabolism) in Macaca mulatta.
